L-threonine biosynthesis in Halopseudomonas pachastrellae

Class: Amino-acid biosynthesis. Proteins placed by automatic annotation (unreviewed entries).

Sub-pathway: L-threonine from L-aspartate
Step 1 of 5: aspartate kinase (EC 2.7.2.4). Genes: BXT89_03665 (A0A1S8DL02)
  L-aspartate + ATP = 4-phospho-L-aspartate + ADP [RHEA:23776]
Step 2 of 5: aspartate-semialdehyde dehydrogenase (EC 1.2.1.11). Genes: asd (BXT89_13360, A0A1S8DD25)
  L-aspartate 4-semialdehyde + phosphate + NADP(+) = 4-phospho-L-aspartate + NADPH + H(+) [RHEA:24284]
Step 3 of 5: homoserine dehydrogenase (EC 1.1.1.3). Genes: BXT89_12365 (A0A1S8DFY0)
  L-homoserine + NAD(+) = L-aspartate 4-semialdehyde + NADH + H(+) [RHEA:15757]
Step 4 of 5: homoserine kinase (EC 2.7.1.39). Genes: thrB (BXT89_05865, A0A1S8DJ05)
  L-homoserine + ATP = O-phospho-L-homoserine + ADP + H(+) [RHEA:13985]
Step 5 of 5: threonine synthase (EC 4.2.3.1). Genes: BXT89_12370 (A0A1S8DDR6)
  O-phospho-L-homoserine + H2O = L-threonine + phosphate [RHEA:10840]
